Organism: Gemella haemolysans ATCC 10379. Proteins placed by automatic annotation (unreviewed entries).

Member: tRNA-guanosine(34) preQ1 transglycosylase (EC 2.4.2.29). Genes: tgt (GEMHA0001_0302, C5NXW9)
  7-aminomethyl-7-carbaguanine + guanosine(34) in tRNA = 7-aminomethyl-7-carbaguanosine(34) in tRNA + guanine [RHEA:24104]
Member: S-adenosylmethionine:tRNA ribosyltransferase-isomerase (EC 2.4.99.17). Genes: queA (GEMHA0001_0301, C5NXW8)
  7-aminomethyl-7-carbaguanosine(34) in tRNA + S-adenosyl-L-methionine = epoxyqueuosine(34) in tRNA + adenine + L-methionine + 2 H(+) [RHEA:32155]
Member: epoxyqueuosine reductase (EC 1.17.99.6). Genes: queH (GEMHA0001_0500, C5NYG0)
  epoxyqueuosine(34) in tRNA + AH2 = queuosine(34) in tRNA + A + H2O [RHEA:32159]

Pathway: tRNA-queuosine biosynthesis (trna modification) in Gemella haemolysans ATCC 10379.
